NAD(+) biosynthesis in Hanseniaspora guilliermondii

Class: Cofactor biosynthesis. Proteins placed by automatic annotation (unreviewed entries).

Sub-pathway: nicotinate D-ribonucleotide from nicotinate
Step 1 of 1: nicotinate phosphoribosyltransferase (EC 6.3.4.21). Genes: HGUI_02827 (A0A1L0B6D4)
  5-phospho-alpha-D-ribose 1-diphosphate + nicotinate + ATP + H2O = nicotinate beta-D-ribonucleotide + ADP + phosphate + diphosphate [RHEA:36163]

Sub-pathway: deamido-NAD(+) from nicotinate D-ribonucleotide
Step 1 of 1: nicotinate-nucleotide adenylyltransferase (EC 2.7.7.18); nicotinamide-nucleotide adenylyltransferase (EC 2.7.7.1). Genes: HGUI_00927 (A0A1L0CVA9)
  nicotinate beta-D-ribonucleotide + ATP + H(+) = deamido-NAD(+) + diphosphate [RHEA:22860]
  beta-nicotinamide D-ribonucleotide + ATP + H(+) = diphosphate + NAD(+) [RHEA:21360]

Sub-pathway: NAD(+) from deamido-NAD(+) (L-Gln route)
Step 1 of 1: NAD(+) synthase (glutamine-hydrolyzing) (EC 6.3.5.1). Genes: HGUI_00425 (A0A1L0CIT0)
  deamido-NAD(+) + L-glutamine + ATP + H2O = L-glutamate + AMP + diphosphate + NAD(+) + H(+) [RHEA:24384]
